ecModel_batch_improved (Yeast-Species-GEMs, ec_Naumovozyma_castellii_GEM): Reactions with no subsystem (part 9 of 19)
Organism: Naumovozyma castellii
3468 reactions and 634 genes.

- 1.0288e-10 prot_G0V8V4 [cytoplasm] + pmet_r_3813_REV [Golgi membrane] -> phosphatidyl-L-serine (1-16:0, 2-16:1) [endoplasmic reticulum membrane]. phosphatidyl-L-serine (1-16:0, 2-16:1) transport, ER membrane-Golgi membrane (reversible) (No1), encoded by G0V8V4_NAUCC.
- phosphatidyl-L-serine (1-16:0, 2-16:1) [endoplasmic reticulum membrane] -> 0.733964 phosphatidyl-L-serine backbone [endoplasmic reticulum membrane] + 0.256429 C16:0 chain [cytoplasm] + 0.254413 C16:1 chain [cytoplasm]. phosphatidyl-L-serine (1-16:0, 2-16:1) [endoplasmic reticulum membrane] SLIME rxn, no gene assigned. NOTES: pseudo-reaction part of the SLIMEr formalism (PR #112); units in mg/gDWh
- phosphatidyl-L-serine backbone [endoplasmic reticulum membrane] -> phosphatidyl-L-serine backbone [cytoplasm]. phosphatidyl-L-serine transport, ER membrane-cytoplasm, no gene assigned. NOTES: pseudo-reaction part of the SLIMEr formalism (PR #112); units in mg/gDWh
- phosphatidyl-L-serine backbone [cytoplasm] -> phosphatidyl-L-serine backbone [endoplasmic reticulum membrane]. phosphatidyl-L-serine transport, ER membrane-cytoplasm (reversible), no gene assigned. NOTES: pseudo-reaction part of the SLIMEr formalism (PR #112); units in mg/gDWh
- phosphatidyl-L-serine (1-16:0, 2-16:1) [endoplasmic reticulum membrane] -> phosphatidyl-L-serine (1-16:0, 2-16:1) [mitochondrial membrane]. phosphatidyl-L-serine (1-16:0, 2-16:1) transport, ER membrane-mitochondrial membrane, no gene assigned.
- phosphatidyl-L-serine (1-16:0, 2-16:1) [mitochondrial membrane] -> phosphatidyl-L-serine (1-16:0, 2-16:1) [endoplasmic reticulum membrane]. phosphatidyl-L-serine (1-16:0, 2-16:1) transport, ER membrane-mitochondrial membrane (reversible), no gene assigned.
- phosphatidyl-L-serine (1-16:0, 2-16:1) [endoplasmic reticulum membrane] -> phosphatidyl-L-serine (1-16:0, 2-16:1) [vacuolar membrane]. phosphatidyl-L-serine (1-16:0, 2-16:1) transport, ER membrane-vacuolar membrane, no gene assigned.
- phosphatidyl-L-serine (1-16:0, 2-16:1) [vacuolar membrane] -> phosphatidyl-L-serine (1-16:0, 2-16:1) [endoplasmic reticulum membrane]. phosphatidyl-L-serine (1-16:0, 2-16:1) transport, ER membrane-vacuolar membrane (reversible), no gene assigned.
- phosphatidyl-L-serine (1-16:0, 2-16:1) -> pmet_r_3813 in the endoplasmic reticulum membrane. phosphatidyl-L-serine (1-16:0, 2-16:1) transport, ER membrane-Golgi membrane (arm), encoded by G0V8V4_NAUCC or G0VDN8_NAUCC.
- pmet_r_3813 [endoplasmic reticulum membrane] + 1.0288e-10 prot_G0VDN8 [cytoplasm] -> phosphatidyl-L-serine (1-16:0, 2-16:1) [Golgi membrane]. phosphatidyl-L-serine (1-16:0, 2-16:1) transport, ER membrane-Golgi membrane (No2), encoded by G0VDN8_NAUCC.
- phosphatidyl-L-serine (1-16:0, 2-16:1) [endoplasmic reticulum membrane] + 1.0288e-10 prot_G0V8V4 [cytoplasm] -> phosphatidyl-L-serine (1-16:0, 2-16:1) [cell envelope]. phosphatidyl-L-serine (1-16:0, 2-16:1) transport, ER membrane-cell envelope (No1), encoded by G0V8V4_NAUCC.
- phosphatidyl-L-serine (1-16:0, 2-16:1) [cell envelope] + 1.0288e-10 prot_G0V8V4 [cytoplasm] -> phosphatidyl-L-serine (1-16:0, 2-16:1) [endoplasmic reticulum membrane]. phosphatidyl-L-serine (1-16:0, 2-16:1) transport, ER membrane-cell envelope (reversible) (No1), encoded by G0V8V4_NAUCC.
- 1.0288e-10 prot_G0VDN8 [cytoplasm] + pmet_r_3813_REV [Golgi membrane] -> phosphatidyl-L-serine (1-16:0, 2-16:1) [endoplasmic reticulum membrane]. phosphatidyl-L-serine (1-16:0, 2-16:1) transport, ER membrane-Golgi membrane (reversible) (No2), encoded by G0VDN8_NAUCC.
- 1.0288e-10 prot_G0V8V4 [cytoplasm] + pmet_r_3814 [endoplasmic reticulum membrane] -> phosphatidyl-L-serine (1-16:1, 2-16:1) [Golgi membrane]. phosphatidyl-L-serine (1-16:1, 2-16:1) transport, ER membrane-Golgi membrane (No1), encoded by G0V8V4_NAUCC.
- phosphatidyl-L-serine (1-16:1, 2-16:1) -> pmet_r_3814_REV in the Golgi membrane. phosphatidyl-L-serine (1-16:1, 2-16:1) transport, ER membrane-Golgi membrane (reversible) (arm), encoded by G0V8V4_NAUCC or G0VDN8_NAUCC.
- 1.0288e-10 prot_G0V8V4 [cytoplasm] + pmet_r_3814_REV [Golgi membrane] -> phosphatidyl-L-serine (1-16:1, 2-16:1) [endoplasmic reticulum membrane]. phosphatidyl-L-serine (1-16:1, 2-16:1) transport, ER membrane-Golgi membrane (reversible) (No1), encoded by G0V8V4_NAUCC.
- phosphatidyl-L-serine (1-16:1, 2-16:1) [endoplasmic reticulum membrane] -> 0.731948 phosphatidyl-L-serine backbone [endoplasmic reticulum membrane] + 0.508826 C16:1 chain [cytoplasm]. phosphatidyl-L-serine (1-16:1, 2-16:1) [endoplasmic reticulum membrane] SLIME rxn, no gene assigned. NOTES: pseudo-reaction part of the SLIMEr formalism (PR #112); units in mg/gDWh
- phosphatidyl-L-serine (1-16:1, 2-16:1) [endoplasmic reticulum membrane] -> phosphatidyl-L-serine (1-16:1, 2-16:1) [mitochondrial membrane]. phosphatidyl-L-serine (1-16:1, 2-16:1) transport, ER membrane-mitochondrial membrane, no gene assigned.
- phosphatidyl-L-serine (1-16:1, 2-16:1) [mitochondrial membrane] -> phosphatidyl-L-serine (1-16:1, 2-16:1) [endoplasmic reticulum membrane]. phosphatidyl-L-serine (1-16:1, 2-16:1) transport, ER membrane-mitochondrial membrane (reversible), no gene assigned.
- phosphatidyl-L-serine (1-16:1, 2-16:1) [endoplasmic reticulum membrane] -> phosphatidyl-L-serine (1-16:1, 2-16:1) [vacuolar membrane]. phosphatidyl-L-serine (1-16:1, 2-16:1) transport, ER membrane-vacuolar membrane, no gene assigned.
- phosphatidyl-L-serine (1-16:1, 2-16:1) [vacuolar membrane] -> phosphatidyl-L-serine (1-16:1, 2-16:1) [endoplasmic reticulum membrane]. phosphatidyl-L-serine (1-16:1, 2-16:1) transport, ER membrane-vacuolar membrane (reversible), no gene assigned.
- phosphatidyl-L-serine (1-16:1, 2-16:1) -> pmet_r_3814 in the endoplasmic reticulum membrane. phosphatidyl-L-serine (1-16:1, 2-16:1) transport, ER membrane-Golgi membrane (arm), encoded by G0V8V4_NAUCC or G0VDN8_NAUCC.
- 1.0288e-10 prot_G0VDN8 [cytoplasm] + pmet_r_3814 [endoplasmic reticulum membrane] -> phosphatidyl-L-serine (1-16:1, 2-16:1) [Golgi membrane]. phosphatidyl-L-serine (1-16:1, 2-16:1) transport, ER membrane-Golgi membrane (No2), encoded by G0VDN8_NAUCC.
- phosphatidyl-L-serine (1-16:1, 2-16:1) [endoplasmic reticulum membrane] + 1.0288e-10 prot_G0V8V4 [cytoplasm] -> phosphatidyl-L-serine (1-16:1, 2-16:1) [cell envelope]. phosphatidyl-L-serine (1-16:1, 2-16:1) transport, ER membrane-cell envelope (No1), encoded by G0V8V4_NAUCC.
- phosphatidyl-L-serine (1-16:1, 2-16:1) [cell envelope] + 1.0288e-10 prot_G0V8V4 [cytoplasm] -> phosphatidyl-L-serine (1-16:1, 2-16:1) [endoplasmic reticulum membrane]. phosphatidyl-L-serine (1-16:1, 2-16:1) transport, ER membrane-cell envelope (reversible) (No1), encoded by G0V8V4_NAUCC.
- 1.0288e-10 prot_G0VDN8 [cytoplasm] + pmet_r_3814_REV [Golgi membrane] -> phosphatidyl-L-serine (1-16:1, 2-16:1) [endoplasmic reticulum membrane]. phosphatidyl-L-serine (1-16:1, 2-16:1) transport, ER membrane-Golgi membrane (reversible) (No2), encoded by G0VDN8_NAUCC.
- 1.0288e-10 prot_G0V8V4 [cytoplasm] + pmet_r_3815 [endoplasmic reticulum membrane] -> phosphatidyl-L-serine (1-18:0, 2-16:1) [Golgi membrane]. phosphatidyl-L-serine (1-18:0, 2-16:1) transport, ER membrane-Golgi membrane (No1), encoded by G0V8V4_NAUCC.
- phosphatidyl-L-serine (1-18:0, 2-16:1) -> pmet_r_3815_REV in the Golgi membrane. phosphatidyl-L-serine (1-18:0, 2-16:1) transport, ER membrane-Golgi membrane (reversible) (arm), encoded by G0V8V4_NAUCC or G0VDN8_NAUCC.
- 1.0288e-10 prot_G0V8V4 [cytoplasm] + pmet_r_3815_REV [Golgi membrane] -> phosphatidyl-L-serine (1-18:0, 2-16:1) [endoplasmic reticulum membrane]. phosphatidyl-L-serine (1-18:0, 2-16:1) transport, ER membrane-Golgi membrane (reversible) (No1), encoded by G0V8V4_NAUCC.
- phosphatidyl-L-serine (1-18:0, 2-16:1) [endoplasmic reticulum membrane] -> 0.762018 phosphatidyl-L-serine backbone [endoplasmic reticulum membrane] + 0.254413 C16:1 chain [cytoplasm] + 0.284483 C18:0 chain [cytoplasm]. phosphatidyl-L-serine (1-18:0, 2-16:1) [endoplasmic reticulum membrane] SLIME rxn, no gene assigned. NOTES: pseudo-reaction part of the SLIMEr formalism (PR #112); units in mg/gDWh
- phosphatidyl-L-serine (1-18:0, 2-16:1) [endoplasmic reticulum membrane] -> phosphatidyl-L-serine (1-18:0, 2-16:1) [mitochondrial membrane]. phosphatidyl-L-serine (1-18:0, 2-16:1) transport, ER membrane-mitochondrial membrane, no gene assigned.
- phosphatidyl-L-serine (1-18:0, 2-16:1) [mitochondrial membrane] -> phosphatidyl-L-serine (1-18:0, 2-16:1) [endoplasmic reticulum membrane]. phosphatidyl-L-serine (1-18:0, 2-16:1) transport, ER membrane-mitochondrial membrane (reversible), no gene assigned.
- phosphatidyl-L-serine (1-18:0, 2-16:1) [endoplasmic reticulum membrane] -> phosphatidyl-L-serine (1-18:0, 2-16:1) [vacuolar membrane]. phosphatidyl-L-serine (1-18:0, 2-16:1) transport, ER membrane-vacuolar membrane, no gene assigned.
- phosphatidyl-L-serine (1-18:0, 2-16:1) [vacuolar membrane] -> phosphatidyl-L-serine (1-18:0, 2-16:1) [endoplasmic reticulum membrane]. phosphatidyl-L-serine (1-18:0, 2-16:1) transport, ER membrane-vacuolar membrane (reversible), no gene assigned.
- phosphatidyl-L-serine (1-18:0, 2-16:1) -> pmet_r_3815 in the endoplasmic reticulum membrane. phosphatidyl-L-serine (1-18:0, 2-16:1) transport, ER membrane-Golgi membrane (arm), encoded by G0V8V4_NAUCC or G0VDN8_NAUCC.
- 1.0288e-10 prot_G0VDN8 [cytoplasm] + pmet_r_3815 [endoplasmic reticulum membrane] -> phosphatidyl-L-serine (1-18:0, 2-16:1) [Golgi membrane]. phosphatidyl-L-serine (1-18:0, 2-16:1) transport, ER membrane-Golgi membrane (No2), encoded by G0VDN8_NAUCC.
- phosphatidyl-L-serine (1-18:0, 2-16:1) [endoplasmic reticulum membrane] + 1.0288e-10 prot_G0V8V4 [cytoplasm] -> phosphatidyl-L-serine (1-18:0, 2-16:1) [cell envelope]. phosphatidyl-L-serine (1-18:0, 2-16:1) transport, ER membrane-cell envelope (No1), encoded by G0V8V4_NAUCC.
- phosphatidyl-L-serine (1-18:0, 2-16:1) [cell envelope] + 1.0288e-10 prot_G0V8V4 [cytoplasm] -> phosphatidyl-L-serine (1-18:0, 2-16:1) [endoplasmic reticulum membrane]. phosphatidyl-L-serine (1-18:0, 2-16:1) transport, ER membrane-cell envelope (reversible) (No1), encoded by G0V8V4_NAUCC.
- 1.0288e-10 prot_G0VDN8 [cytoplasm] + pmet_r_3815_REV [Golgi membrane] -> phosphatidyl-L-serine (1-18:0, 2-16:1) [endoplasmic reticulum membrane]. phosphatidyl-L-serine (1-18:0, 2-16:1) transport, ER membrane-Golgi membrane (reversible) (No2), encoded by G0VDN8_NAUCC.
- 1.0288e-10 prot_G0V8V4 [cytoplasm] + pmet_r_3816 [endoplasmic reticulum membrane] -> phosphatidyl-L-serine (1-18:1, 2-16:1) [Golgi membrane]. phosphatidyl-L-serine (1-18:1, 2-16:1) transport, ER membrane-Golgi membrane (No1), encoded by G0V8V4_NAUCC.
- phosphatidyl-L-serine (1-18:1, 2-16:1) -> pmet_r_3816_REV in the Golgi membrane. phosphatidyl-L-serine (1-18:1, 2-16:1) transport, ER membrane-Golgi membrane (reversible) (arm), encoded by G0V8V4_NAUCC or G0VDN8_NAUCC.
- 1.0288e-10 prot_G0V8V4 [cytoplasm] + pmet_r_3816_REV [Golgi membrane] -> phosphatidyl-L-serine (1-18:1, 2-16:1) [endoplasmic reticulum membrane]. phosphatidyl-L-serine (1-18:1, 2-16:1) transport, ER membrane-Golgi membrane (reversible) (No1), encoded by G0V8V4_NAUCC.
- phosphatidyl-L-serine (1-18:1, 2-16:1) [endoplasmic reticulum membrane] -> 0.760002 phosphatidyl-L-serine backbone [endoplasmic reticulum membrane] + 0.254413 C16:1 chain [cytoplasm] + 0.282467 C18:1 chain [cytoplasm]. phosphatidyl-L-serine (1-18:1, 2-16:1) [endoplasmic reticulum membrane] SLIME rxn, no gene assigned. NOTES: pseudo-reaction part of the SLIMEr formalism (PR #112); units in mg/gDWh
- phosphatidyl-L-serine (1-18:1, 2-16:1) [endoplasmic reticulum membrane] -> phosphatidyl-L-serine (1-18:1, 2-16:1) [mitochondrial membrane]. phosphatidyl-L-serine (1-18:1, 2-16:1) transport, ER membrane-mitochondrial membrane, no gene assigned.
- phosphatidyl-L-serine (1-18:1, 2-16:1) [mitochondrial membrane] -> phosphatidyl-L-serine (1-18:1, 2-16:1) [endoplasmic reticulum membrane]. phosphatidyl-L-serine (1-18:1, 2-16:1) transport, ER membrane-mitochondrial membrane (reversible), no gene assigned.
- phosphatidyl-L-serine (1-18:1, 2-16:1) [endoplasmic reticulum membrane] -> phosphatidyl-L-serine (1-18:1, 2-16:1) [vacuolar membrane]. phosphatidyl-L-serine (1-18:1, 2-16:1) transport, ER membrane-vacuolar membrane, no gene assigned.
- phosphatidyl-L-serine (1-18:1, 2-16:1) [vacuolar membrane] -> phosphatidyl-L-serine (1-18:1, 2-16:1) [endoplasmic reticulum membrane]. phosphatidyl-L-serine (1-18:1, 2-16:1) transport, ER membrane-vacuolar membrane (reversible), no gene assigned.
- phosphatidyl-L-serine (1-18:1, 2-16:1) -> pmet_r_3816 in the endoplasmic reticulum membrane. phosphatidyl-L-serine (1-18:1, 2-16:1) transport, ER membrane-Golgi membrane (arm), encoded by G0V8V4_NAUCC or G0VDN8_NAUCC.
- 1.0288e-10 prot_G0VDN8 [cytoplasm] + pmet_r_3816 [endoplasmic reticulum membrane] -> phosphatidyl-L-serine (1-18:1, 2-16:1) [Golgi membrane]. phosphatidyl-L-serine (1-18:1, 2-16:1) transport, ER membrane-Golgi membrane (No2), encoded by G0VDN8_NAUCC.
- phosphatidyl-L-serine (1-18:1, 2-16:1) [endoplasmic reticulum membrane] + 1.0288e-10 prot_G0V8V4 [cytoplasm] -> phosphatidyl-L-serine (1-18:1, 2-16:1) [cell envelope]. phosphatidyl-L-serine (1-18:1, 2-16:1) transport, ER membrane-cell envelope (No1), encoded by G0V8V4_NAUCC.
- phosphatidyl-L-serine (1-18:1, 2-16:1) [cell envelope] + 1.0288e-10 prot_G0V8V4 [cytoplasm] -> phosphatidyl-L-serine (1-18:1, 2-16:1) [endoplasmic reticulum membrane]. phosphatidyl-L-serine (1-18:1, 2-16:1) transport, ER membrane-cell envelope (reversible) (No1), encoded by G0V8V4_NAUCC.
- 1.0288e-10 prot_G0VDN8 [cytoplasm] + pmet_r_3816_REV [Golgi membrane] -> phosphatidyl-L-serine (1-18:1, 2-16:1) [endoplasmic reticulum membrane]. phosphatidyl-L-serine (1-18:1, 2-16:1) transport, ER membrane-Golgi membrane (reversible) (No2), encoded by G0VDN8_NAUCC.
- 1.0288e-10 prot_G0V8V4 [cytoplasm] + pmet_r_3817 [endoplasmic reticulum membrane] -> phosphatidyl-L-serine (1-16:0, 2-18:1) [Golgi membrane]. phosphatidyl-L-serine (1-16:0, 2-18:1) transport, ER membrane-Golgi membrane (No1), encoded by G0V8V4_NAUCC.
- phosphatidyl-L-serine (1-16:0, 2-18:1) -> pmet_r_3817_REV in the Golgi membrane. phosphatidyl-L-serine (1-16:0, 2-18:1) transport, ER membrane-Golgi membrane (reversible) (arm), encoded by G0V8V4_NAUCC or G0VDN8_NAUCC.
- 1.0288e-10 prot_G0V8V4 [cytoplasm] + pmet_r_3817_REV [Golgi membrane] -> phosphatidyl-L-serine (1-16:0, 2-18:1) [endoplasmic reticulum membrane]. phosphatidyl-L-serine (1-16:0, 2-18:1) transport, ER membrane-Golgi membrane (reversible) (No1), encoded by G0V8V4_NAUCC.
- phosphatidyl-L-serine (1-16:0, 2-18:1) [endoplasmic reticulum membrane] -> 0.762018 phosphatidyl-L-serine backbone [endoplasmic reticulum membrane] + 0.256429 C16:0 chain [cytoplasm] + 0.282467 C18:1 chain [cytoplasm]. phosphatidyl-L-serine (1-16:0, 2-18:1) [endoplasmic reticulum membrane] SLIME rxn, no gene assigned. NOTES: pseudo-reaction part of the SLIMEr formalism (PR #112); units in mg/gDWh
- phosphatidyl-L-serine (1-16:0, 2-18:1) [endoplasmic reticulum membrane] -> phosphatidyl-L-serine (1-16:0, 2-18:1) [mitochondrial membrane]. phosphatidyl-L-serine (1-16:0, 2-18:1) transport, ER membrane-mitochondrial membrane, no gene assigned.
- phosphatidyl-L-serine (1-16:0, 2-18:1) [mitochondrial membrane] -> phosphatidyl-L-serine (1-16:0, 2-18:1) [endoplasmic reticulum membrane]. phosphatidyl-L-serine (1-16:0, 2-18:1) transport, ER membrane-mitochondrial membrane (reversible), no gene assigned.
- phosphatidyl-L-serine (1-16:0, 2-18:1) [endoplasmic reticulum membrane] -> phosphatidyl-L-serine (1-16:0, 2-18:1) [vacuolar membrane]. phosphatidyl-L-serine (1-16:0, 2-18:1) transport, ER membrane-vacuolar membrane, no gene assigned.
- phosphatidyl-L-serine (1-16:0, 2-18:1) [vacuolar membrane] -> phosphatidyl-L-serine (1-16:0, 2-18:1) [endoplasmic reticulum membrane]. phosphatidyl-L-serine (1-16:0, 2-18:1) transport, ER membrane-vacuolar membrane (reversible), no gene assigned.
- phosphatidyl-L-serine (1-16:0, 2-18:1) -> pmet_r_3817 in the endoplasmic reticulum membrane. phosphatidyl-L-serine (1-16:0, 2-18:1) transport, ER membrane-Golgi membrane (arm), encoded by G0V8V4_NAUCC or G0VDN8_NAUCC.
- 1.0288e-10 prot_G0VDN8 [cytoplasm] + pmet_r_3817 [endoplasmic reticulum membrane] -> phosphatidyl-L-serine (1-16:0, 2-18:1) [Golgi membrane]. phosphatidyl-L-serine (1-16:0, 2-18:1) transport, ER membrane-Golgi membrane (No2), encoded by G0VDN8_NAUCC.
- phosphatidyl-L-serine (1-16:0, 2-18:1) [endoplasmic reticulum membrane] + 1.0288e-10 prot_G0V8V4 [cytoplasm] -> phosphatidyl-L-serine (1-16:0, 2-18:1) [cell envelope]. phosphatidyl-L-serine (1-16:0, 2-18:1) transport, ER membrane-cell envelope (No1), encoded by G0V8V4_NAUCC.
- phosphatidyl-L-serine (1-16:0, 2-18:1) [cell envelope] + 1.0288e-10 prot_G0V8V4 [cytoplasm] -> phosphatidyl-L-serine (1-16:0, 2-18:1) [endoplasmic reticulum membrane]. phosphatidyl-L-serine (1-16:0, 2-18:1) transport, ER membrane-cell envelope (reversible) (No1), encoded by G0V8V4_NAUCC.
- 1.0288e-10 prot_G0VDN8 [cytoplasm] + pmet_r_3817_REV [Golgi membrane] -> phosphatidyl-L-serine (1-16:0, 2-18:1) [endoplasmic reticulum membrane]. phosphatidyl-L-serine (1-16:0, 2-18:1) transport, ER membrane-Golgi membrane (reversible) (No2), encoded by G0VDN8_NAUCC.
- 1.0288e-10 prot_G0V8V4 [cytoplasm] + pmet_r_3818 [endoplasmic reticulum membrane] -> phosphatidyl-L-serine (1-16:1, 2-18:1) [Golgi membrane]. phosphatidyl-L-serine (1-16:1, 2-18:1) transport, ER membrane-Golgi membrane (No1), encoded by G0V8V4_NAUCC.
- phosphatidyl-L-serine (1-16:1, 2-18:1) -> pmet_r_3818_REV in the Golgi membrane. phosphatidyl-L-serine (1-16:1, 2-18:1) transport, ER membrane-Golgi membrane (reversible) (arm), encoded by G0V8V4_NAUCC or G0VDN8_NAUCC.
- 1.0288e-10 prot_G0V8V4 [cytoplasm] + pmet_r_3818_REV [Golgi membrane] -> phosphatidyl-L-serine (1-16:1, 2-18:1) [endoplasmic reticulum membrane]. phosphatidyl-L-serine (1-16:1, 2-18:1) transport, ER membrane-Golgi membrane (reversible) (No1), encoded by G0V8V4_NAUCC.
- phosphatidyl-L-serine (1-16:1, 2-18:1) [endoplasmic reticulum membrane] -> 0.760002 phosphatidyl-L-serine backbone [endoplasmic reticulum membrane] + 0.254413 C16:1 chain [cytoplasm] + 0.282467 C18:1 chain [cytoplasm]. phosphatidyl-L-serine (1-16:1, 2-18:1) [endoplasmic reticulum membrane] SLIME rxn, no gene assigned. NOTES: pseudo-reaction part of the SLIMEr formalism (PR #112); units in mg/gDWh
- phosphatidyl-L-serine (1-16:1, 2-18:1) [endoplasmic reticulum membrane] -> phosphatidyl-L-serine (1-16:1, 2-18:1) [mitochondrial membrane]. phosphatidyl-L-serine (1-16:1, 2-18:1) transport, ER membrane-mitochondrial membrane, no gene assigned.
- phosphatidyl-L-serine (1-16:1, 2-18:1) [mitochondrial membrane] -> phosphatidyl-L-serine (1-16:1, 2-18:1) [endoplasmic reticulum membrane]. phosphatidyl-L-serine (1-16:1, 2-18:1) transport, ER membrane-mitochondrial membrane (reversible), no gene assigned.
- phosphatidyl-L-serine (1-16:1, 2-18:1) [endoplasmic reticulum membrane] -> phosphatidyl-L-serine (1-16:1, 2-18:1) [vacuolar membrane]. phosphatidyl-L-serine (1-16:1, 2-18:1) transport, ER membrane-vacuolar membrane, no gene assigned.
- phosphatidyl-L-serine (1-16:1, 2-18:1) [vacuolar membrane] -> phosphatidyl-L-serine (1-16:1, 2-18:1) [endoplasmic reticulum membrane]. phosphatidyl-L-serine (1-16:1, 2-18:1) transport, ER membrane-vacuolar membrane (reversible), no gene assigned.
- phosphatidyl-L-serine (1-16:1, 2-18:1) -> pmet_r_3818 in the endoplasmic reticulum membrane. phosphatidyl-L-serine (1-16:1, 2-18:1) transport, ER membrane-Golgi membrane (arm), encoded by G0V8V4_NAUCC or G0VDN8_NAUCC.
- 1.0288e-10 prot_G0VDN8 [cytoplasm] + pmet_r_3818 [endoplasmic reticulum membrane] -> phosphatidyl-L-serine (1-16:1, 2-18:1) [Golgi membrane]. phosphatidyl-L-serine (1-16:1, 2-18:1) transport, ER membrane-Golgi membrane (No2), encoded by G0VDN8_NAUCC.
- phosphatidyl-L-serine (1-16:1, 2-18:1) [endoplasmic reticulum membrane] + 1.0288e-10 prot_G0V8V4 [cytoplasm] -> phosphatidyl-L-serine (1-16:1, 2-18:1) [cell envelope]. phosphatidyl-L-serine (1-16:1, 2-18:1) transport, ER membrane-cell envelope (No1), encoded by G0V8V4_NAUCC.
- phosphatidyl-L-serine (1-16:1, 2-18:1) [cell envelope] + 1.0288e-10 prot_G0V8V4 [cytoplasm] -> phosphatidyl-L-serine (1-16:1, 2-18:1) [endoplasmic reticulum membrane]. phosphatidyl-L-serine (1-16:1, 2-18:1) transport, ER membrane-cell envelope (reversible) (No1), encoded by G0V8V4_NAUCC.
- 1.0288e-10 prot_G0VDN8 [cytoplasm] + pmet_r_3818_REV [Golgi membrane] -> phosphatidyl-L-serine (1-16:1, 2-18:1) [endoplasmic reticulum membrane]. phosphatidyl-L-serine (1-16:1, 2-18:1) transport, ER membrane-Golgi membrane (reversible) (No2), encoded by G0VDN8_NAUCC.
- 1.0288e-10 prot_G0V8V4 [cytoplasm] + pmet_r_3819 [endoplasmic reticulum membrane] -> phosphatidyl-L-serine (1-18:0, 2-18:1) [Golgi membrane]. phosphatidyl-L-serine (1-18:0, 2-18:1) transport, ER membrane-Golgi membrane (No1), encoded by G0V8V4_NAUCC.
- phosphatidyl-L-serine (1-18:0, 2-18:1) -> pmet_r_3819_REV in the Golgi membrane. phosphatidyl-L-serine (1-18:0, 2-18:1) transport, ER membrane-Golgi membrane (reversible) (arm), encoded by G0V8V4_NAUCC or G0VDN8_NAUCC.
- 1.0288e-10 prot_G0V8V4 [cytoplasm] + pmet_r_3819_REV [Golgi membrane] -> phosphatidyl-L-serine (1-18:0, 2-18:1) [endoplasmic reticulum membrane]. phosphatidyl-L-serine (1-18:0, 2-18:1) transport, ER membrane-Golgi membrane (reversible) (No1), encoded by G0V8V4_NAUCC.
- phosphatidyl-L-serine (1-18:0, 2-18:1) [endoplasmic reticulum membrane] -> 0.790072 phosphatidyl-L-serine backbone [endoplasmic reticulum membrane] + 0.284483 C18:0 chain [cytoplasm] + 0.282467 C18:1 chain [cytoplasm]. phosphatidyl-L-serine (1-18:0, 2-18:1) [endoplasmic reticulum membrane] SLIME rxn, no gene assigned. NOTES: pseudo-reaction part of the SLIMEr formalism (PR #112); units in mg/gDWh
- phosphatidyl-L-serine (1-18:0, 2-18:1) [endoplasmic reticulum membrane] -> phosphatidyl-L-serine (1-18:0, 2-18:1) [mitochondrial membrane]. phosphatidyl-L-serine (1-18:0, 2-18:1) transport, ER membrane-mitochondrial membrane, no gene assigned.
- phosphatidyl-L-serine (1-18:0, 2-18:1) [mitochondrial membrane] -> phosphatidyl-L-serine (1-18:0, 2-18:1) [endoplasmic reticulum membrane]. phosphatidyl-L-serine (1-18:0, 2-18:1) transport, ER membrane-mitochondrial membrane (reversible), no gene assigned.
- phosphatidyl-L-serine (1-18:0, 2-18:1) [endoplasmic reticulum membrane] -> phosphatidyl-L-serine (1-18:0, 2-18:1) [vacuolar membrane]. phosphatidyl-L-serine (1-18:0, 2-18:1) transport, ER membrane-vacuolar membrane, no gene assigned.
- phosphatidyl-L-serine (1-18:0, 2-18:1) [vacuolar membrane] -> phosphatidyl-L-serine (1-18:0, 2-18:1) [endoplasmic reticulum membrane]. phosphatidyl-L-serine (1-18:0, 2-18:1) transport, ER membrane-vacuolar membrane (reversible), no gene assigned.
- phosphatidyl-L-serine (1-18:0, 2-18:1) -> pmet_r_3819 in the endoplasmic reticulum membrane. phosphatidyl-L-serine (1-18:0, 2-18:1) transport, ER membrane-Golgi membrane (arm), encoded by G0V8V4_NAUCC or G0VDN8_NAUCC.
- 1.0288e-10 prot_G0VDN8 [cytoplasm] + pmet_r_3819 [endoplasmic reticulum membrane] -> phosphatidyl-L-serine (1-18:0, 2-18:1) [Golgi membrane]. phosphatidyl-L-serine (1-18:0, 2-18:1) transport, ER membrane-Golgi membrane (No2), encoded by G0VDN8_NAUCC.
- phosphatidyl-L-serine (1-18:0, 2-18:1) [endoplasmic reticulum membrane] + 1.0288e-10 prot_G0V8V4 [cytoplasm] -> phosphatidyl-L-serine (1-18:0, 2-18:1) [cell envelope]. phosphatidyl-L-serine (1-18:0, 2-18:1) transport, ER membrane-cell envelope (No1), encoded by G0V8V4_NAUCC.
- phosphatidyl-L-serine (1-18:0, 2-18:1) [cell envelope] + 1.0288e-10 prot_G0V8V4 [cytoplasm] -> phosphatidyl-L-serine (1-18:0, 2-18:1) [endoplasmic reticulum membrane]. phosphatidyl-L-serine (1-18:0, 2-18:1) transport, ER membrane-cell envelope (reversible) (No1), encoded by G0V8V4_NAUCC.
- 1.0288e-10 prot_G0VDN8 [cytoplasm] + pmet_r_3819_REV [Golgi membrane] -> phosphatidyl-L-serine (1-18:0, 2-18:1) [endoplasmic reticulum membrane]. phosphatidyl-L-serine (1-18:0, 2-18:1) transport, ER membrane-Golgi membrane (reversible) (No2), encoded by G0VDN8_NAUCC.
- 1.0288e-10 prot_G0V8V4 [cytoplasm] + pmet_r_3820 [endoplasmic reticulum membrane] -> phosphatidyl-L-serine (1-18:1, 2-18:1) [Golgi membrane]. phosphatidyl-L-serine (1-18:1, 2-18:1) transport, ER membrane-Golgi membrane (No1), encoded by G0V8V4_NAUCC.
- phosphatidyl-L-serine (1-18:1, 2-18:1) -> pmet_r_3820_REV in the Golgi membrane. phosphatidyl-L-serine (1-18:1, 2-18:1) transport, ER membrane-Golgi membrane (reversible) (arm), encoded by G0V8V4_NAUCC or G0VDN8_NAUCC.
- 1.0288e-10 prot_G0V8V4 [cytoplasm] + pmet_r_3820_REV [Golgi membrane] -> phosphatidyl-L-serine (1-18:1, 2-18:1) [endoplasmic reticulum membrane]. phosphatidyl-L-serine (1-18:1, 2-18:1) transport, ER membrane-Golgi membrane (reversible) (No1), encoded by G0V8V4_NAUCC.
- phosphatidyl-L-serine (1-18:1, 2-18:1) [endoplasmic reticulum membrane] -> 0.788056 phosphatidyl-L-serine backbone [endoplasmic reticulum membrane] + 0.564934 C18:1 chain [cytoplasm]. phosphatidyl-L-serine (1-18:1, 2-18:1) [endoplasmic reticulum membrane] SLIME rxn, no gene assigned. NOTES: pseudo-reaction part of the SLIMEr formalism (PR #112); units in mg/gDWh
- phosphatidyl-L-serine (1-18:1, 2-18:1) [endoplasmic reticulum membrane] -> phosphatidyl-L-serine (1-18:1, 2-18:1) [mitochondrial membrane]. phosphatidyl-L-serine (1-18:1, 2-18:1) transport, ER membrane-mitochondrial membrane, no gene assigned.
- phosphatidyl-L-serine (1-18:1, 2-18:1) [mitochondrial membrane] -> phosphatidyl-L-serine (1-18:1, 2-18:1) [endoplasmic reticulum membrane]. phosphatidyl-L-serine (1-18:1, 2-18:1) transport, ER membrane-mitochondrial membrane (reversible), no gene assigned.
- phosphatidyl-L-serine (1-18:1, 2-18:1) [endoplasmic reticulum membrane] -> phosphatidyl-L-serine (1-18:1, 2-18:1) [vacuolar membrane]. phosphatidyl-L-serine (1-18:1, 2-18:1) transport, ER membrane-vacuolar membrane, no gene assigned.
- phosphatidyl-L-serine (1-18:1, 2-18:1) [vacuolar membrane] -> phosphatidyl-L-serine (1-18:1, 2-18:1) [endoplasmic reticulum membrane]. phosphatidyl-L-serine (1-18:1, 2-18:1) transport, ER membrane-vacuolar membrane (reversible), no gene assigned.
- phosphatidyl-L-serine (1-18:1, 2-18:1) -> pmet_r_3820 in the endoplasmic reticulum membrane. phosphatidyl-L-serine (1-18:1, 2-18:1) transport, ER membrane-Golgi membrane (arm), encoded by G0V8V4_NAUCC or G0VDN8_NAUCC.
- 1.0288e-10 prot_G0VDN8 [cytoplasm] + pmet_r_3820 [endoplasmic reticulum membrane] -> phosphatidyl-L-serine (1-18:1, 2-18:1) [Golgi membrane]. phosphatidyl-L-serine (1-18:1, 2-18:1) transport, ER membrane-Golgi membrane (No2), encoded by G0VDN8_NAUCC.
- phosphatidyl-L-serine (1-18:1, 2-18:1) [endoplasmic reticulum membrane] + 1.0288e-10 prot_G0V8V4 [cytoplasm] -> phosphatidyl-L-serine (1-18:1, 2-18:1) [cell envelope]. phosphatidyl-L-serine (1-18:1, 2-18:1) transport, ER membrane-cell envelope (No1), encoded by G0V8V4_NAUCC.
- phosphatidyl-L-serine (1-18:1, 2-18:1) [cell envelope] + 1.0288e-10 prot_G0V8V4 [cytoplasm] -> phosphatidyl-L-serine (1-18:1, 2-18:1) [endoplasmic reticulum membrane]. phosphatidyl-L-serine (1-18:1, 2-18:1) transport, ER membrane-cell envelope (reversible) (No1), encoded by G0V8V4_NAUCC.
- 1.0288e-10 prot_G0VDN8 [cytoplasm] + pmet_r_3820_REV [Golgi membrane] -> phosphatidyl-L-serine (1-18:1, 2-18:1) [endoplasmic reticulum membrane]. phosphatidyl-L-serine (1-18:1, 2-18:1) transport, ER membrane-Golgi membrane (reversible) (No2), encoded by G0VDN8_NAUCC.
- 52.7433 prot_pool -> prot_G0V8X7 in the cytoplasm. draw_prot_G0V8X7, encoded by G0V8X7_NAUCC.
- 25.9711 prot_pool -> prot_G0V922 in the cytoplasm. draw_prot_G0V922, encoded by G0V922_NAUCC.
- 48.2346 prot_pool -> prot_G0V924 in the cytoplasm. draw_prot_G0V924, encoded by G0V924_NAUCC.
- 62.8902 prot_pool -> prot_G0V931 in the cytoplasm. draw_prot_G0V931, encoded by G0V931_NAUCC.
- 139.319 prot_pool -> prot_G0V974 in the cytoplasm. draw_prot_G0V974, encoded by G0V974_NAUCC.
- 41.5603 prot_pool -> prot_G0V981 in the cytoplasm. draw_prot_G0V981, encoded by G0V981_NAUCC.
- 64.9185 prot_pool -> prot_G0V992 in the cytoplasm. draw_prot_G0V992, encoded by G0V992_NAUCC.
- 58.7906 prot_pool -> prot_G0V998 in the cytoplasm. draw_prot_G0V998, encoded by G0V998_NAUCC.
- 30.2858 prot_pool -> prot_G0V9A6 in the cytoplasm. draw_prot_G0V9A6, encoded by G0V9A6_NAUCC.
- 29.7212 prot_pool -> prot_G0V9D0 in the cytoplasm. draw_prot_G0V9D0, encoded by G0V9D0_NAUCC.
- 41.2034 prot_pool -> prot_G0V9D9 in the cytoplasm. draw_prot_G0V9D9, encoded by G0V9D9_NAUCC.
- 47.2084 prot_pool -> prot_G0V9G1 in the cytoplasm. draw_prot_G0V9G1, encoded by G0V9G1_NAUCC.
- 173.18 prot_pool -> prot_G0V9I5 in the cytoplasm. draw_prot_G0V9I5, encoded by NCAS0B05170.
- 40.6696 prot_pool -> prot_G0V9M4 in the cytoplasm. draw_prot_G0V9M4, encoded by G0V9M4_NAUCC.
- 39.0291 prot_pool -> prot_G0V9Q7 in the cytoplasm. draw_prot_G0V9Q7, encoded by G0V9Q7_NAUCC.
- 113.826 prot_pool -> prot_G0V9W9 in the cytoplasm. draw_prot_G0V9W9, encoded by G0V9W9_NAUCC.
- 26.7276 prot_pool -> prot_G0V9Z6 in the cytoplasm. draw_prot_G0V9Z6, encoded by G0V9Z6_NAUCC.
- 177.076 prot_pool -> prot_G0V9Z9 in the cytoplasm. draw_prot_G0V9Z9, encoded by G0V9Z9_NAUCC.
- 36.6549 prot_pool -> prot_G0VA16 in the cytoplasm. draw_prot_G0VA16, encoded by G0VA16_NAUCC.
- 104.012 prot_pool -> prot_G0VA21 in the cytoplasm. draw_prot_G0VA21, encoded by G0VA21_NAUCC.
- 13.1494 prot_pool -> prot_G0VA54 in the cytoplasm. draw_prot_G0VA54, encoded by G0VA54_NAUCC.
- 123.201 prot_pool -> prot_G0VA57 in the cytoplasm. draw_prot_G0VA57, encoded by G0VA57_NAUCC.
- 108.221 prot_pool -> prot_G0VA58 in the cytoplasm. draw_prot_G0VA58, encoded by G0VA58_NAUCC.
- 58.6744 prot_pool -> prot_G0VA76 in the cytoplasm. draw_prot_G0VA76, encoded by G0VA76_NAUCC.
- 54.609 prot_pool -> prot_G0VA89 in the cytoplasm. draw_prot_G0VA89, encoded by G0VA89_NAUCC.
- 194.673 prot_pool -> prot_G0VAD4 in the cytoplasm. draw_prot_G0VAD4, encoded by G0VAD4_NAUCC.
- 24.1066 prot_pool -> prot_G0VAD9 in the cytoplasm. draw_prot_G0VAD9, encoded by G0VAD9_NAUCC.
- 5-formyltetrahydrofolic acid [mitochondrion] + ATP [mitochondrion] + 1.7042e-05 prot_G0VAD9 [cytoplasm] -> 5,10-methenyl-THF [mitochondrion] + ADP [mitochondrion] + phosphate [mitochondrion]. 5-formethyltetrahydrofolate cyclo-ligase (No1), encoded by G0VAD9_NAUCC.
- 5-formyltetrahydrofolic acid + ATP + H2O + 1.7042e-05 prot_G0VAD9 -> 10-formyl-THF + ADP + H+ + phosphate in the cytoplasm. 5-formyltetrahydrofolate:10-formyltetrahydrofolate isomerase (No1), encoded by G0VAD9_NAUCC.
- 10-formyl-THF + L-tyrosine -> H+ + N-formyl-L-tyrosine + THF in the cytoplasm. L-tyrosine N-formyltransferase, encoded by G0V8G3_NAUCC.
- 40.4267 prot_pool -> prot_G0VAH6 in the cytoplasm. draw_prot_G0VAH6, encoded by G0VAH6_NAUCC.
- 39.7431 prot_pool -> prot_G0VAQ8 in the cytoplasm. draw_prot_G0VAQ8, encoded by G0VAQ8_NAUCC.
- 37.6731 prot_pool -> prot_G0VAR0 in the cytoplasm. draw_prot_G0VAR0, encoded by G0VAR0_NAUCC.
- 41.7228 prot_pool -> prot_G0VAS2 in the cytoplasm. draw_prot_G0VAS2, encoded by NCAS0B08650.
- 12.2969 prot_pool -> prot_G0VAU4 in the cytoplasm. draw_prot_G0VAU4, encoded by G0VAU4_NAUCC.
- 54.551 prot_pool -> prot_G0VAV0 in the cytoplasm. draw_prot_G0VAV0, encoded by G0VAV0_NAUCC.
- 4.9781e-06 prot_G0VAV0 + pmet_r_4235 -> ADP + D-glucose 6-phosphate in the cytoplasm. ATP:D-glucose 6-phosphotransferase (No1), encoded by G0VAV0_NAUCC.
- 30.1052 prot_pool -> prot_G0VAV4 in the cytoplasm. draw_prot_G0VAV4, encoded by G0VAV4_NAUCC.
- 47.7031 prot_pool -> prot_G0VAV9 in the cytoplasm. draw_prot_G0VAV9, encoded by G0VAV9_NAUCC.
- 35.4601 prot_pool -> prot_G0VAY1 in the cytoplasm. draw_prot_G0VAY1, encoded by G0VAY1_NAUCC.
- 16.4357 prot_pool -> prot_G0VB23 in the cytoplasm. draw_prot_G0VB23, encoded by G0VB23_NAUCC.
- 128.675 prot_pool -> prot_G0VB60 in the cytoplasm. draw_prot_G0VB60, encoded by G0VB60_NAUCC.
- 33.525 prot_pool -> prot_G0VB72 in the cytoplasm. draw_prot_G0VB72, encoded by G0VB72_NAUCC.
- 55.2975 prot_pool -> prot_G0VBB7 in the cytoplasm. draw_prot_G0VBB7, encoded by G0VBB7_NAUCC.
- 49.4748 prot_pool -> prot_G0VBC7 in the cytoplasm. draw_prot_G0VBC7, encoded by G0VBC7_NAUCC.
- 24.4786 prot_pool -> prot_G0VBD2 in the cytoplasm. draw_prot_G0VBD2, encoded by G0VBD2_NAUCC.
- 43.7326 prot_pool -> prot_G0VBD6 in the cytoplasm. draw_prot_G0VBD6, encoded by G0VBD6_NAUCC.
- 51.5966 prot_pool -> prot_G0VBE1 in the cytoplasm. draw_prot_G0VBE1, encoded by G0VBE1_NAUCC.
- 36.4398 prot_pool -> prot_G0VBF0 in the cytoplasm. draw_prot_G0VBF0, encoded by G0VBF0_NAUCC.
- 51.9238 prot_pool -> prot_G0VBF3 in the cytoplasm. draw_prot_G0VBF3, encoded by G0VBF3_NAUCC.
- 67.5357 prot_pool -> prot_G0VBH6 in the cytoplasm. draw_prot_G0VBH6, encoded by G0VBH6_NAUCC.
- 15.3214 prot_pool -> prot_G0VBI7 in the cytoplasm. draw_prot_G0VBI7, encoded by NCAS0B02290.
- 61.4833 prot_pool -> prot_G0VBK1 in the cytoplasm. draw_prot_G0VBK1, encoded by G0VBK1_NAUCC.
- 57.8164 prot_pool -> prot_G0VBK4 in the cytoplasm. draw_prot_G0VBK4, encoded by G0VBK4_NAUCC.
- 20.9089 prot_pool -> prot_G0VBL0 in the cytoplasm. draw_prot_G0VBL0, encoded by NCAS0B02520.
- ATP + D-gluconate + 2.924e-05 prot_G0VBL0 -> 6-phospho-D-gluconate + ADP + H+ in the cytoplasm. ATP:D-Gluconate 6-phosphotransferase (No1), encoded by NCAS0B02520.
- 6-phospho-D-gluconate + ADP + H+ -> ATP + D-gluconate in the cytoplasm. ATP:D-Gluconate 6-phosphotransferase (EC 2.7.1.12), no gene assigned. NOTES: metabolites observed in metabolomics data (PR #156)
- H+ [cytoplasm] + D-gluconate [cytoplasm] -> H+ [extracellular] + D-gluconate [extracellular]. D-gluconate transport via proton symport, reversible, no gene assigned. NOTES: added after Gapfilling;
- H+ [extracellular] + D-gluconate [extracellular] -> H+ [cytoplasm] + D-gluconate [cytoplasm]. D-gluconate transport via proton symport, reversible (reversible), no gene assigned. NOTES: added after Gapfilling;
- 6-phospho-D-gluconate -> phosphate + D-gluconate in the cytoplasm. 6-phosphogluconate phosphatase (EC 3.1.3.-, 3.1.3.2, 3.1.3.29), no gene assigned. NOTES: metabolites observed in metabolomics data (PR #156)
- 6-phospho-D-gluconate [cytoplasm] + H+ [cytoplasm] -> H+ [extracellular] + 6-phospho-D-gluconate [extracellular]. 6-Phospho-D-gluconate transport in/out via proton symport (reversible), no gene assigned. NOTES: added after the Biolog update (PR #149); seed:rxn05482;6-phospho-D-gluconate_P Source
- H+ [extracellular] + 6-phospho-D-gluconate [extracellular] -> 6-phospho-D-gluconate [cytoplasm] + H+ [cytoplasm]. 6-Phospho-D-gluconate transport in/out via proton symport, no gene assigned. NOTES: added after the Biolog update (PR #149); seed:rxn05482;6-phospho-D-gluconate_P Source
- 64.1568 prot_pool -> prot_G0VBL6 in the cytoplasm. draw_prot_G0VBL6, encoded by G0VBL6_NAUCC.
- 74.9609 prot_pool -> prot_G0VBM4 in the cytoplasm. draw_prot_G0VBM4, encoded by G0VBM4_NAUCC.
- 58.1279 prot_pool -> prot_G0VBM6 in the cytoplasm. draw_prot_G0VBM6, encoded by G0VBM6_NAUCC.
- 21.5375 prot_pool -> prot_G0VBM7 in the cytoplasm. draw_prot_G0VBM7, encoded by G0VBM7_NAUCC.
- 24.2866 prot_pool -> prot_G0VBN2 in the cytoplasm. draw_prot_G0VBN2, encoded by G0VBN2_NAUCC.
- 38.994 prot_pool -> prot_G0VBQ4 in the cytoplasm. draw_prot_G0VBQ4, encoded by G0VBQ4_NAUCC.
- 41.0814 prot_pool -> prot_G0VBR3 in the cytoplasm. draw_prot_G0VBR3, encoded by G0VBR3_NAUCC.
- 20.0221 prot_pool -> prot_G0VBS2 in the cytoplasm. draw_prot_G0VBS2, encoded by G0VBS2_NAUCC.
- 40.6949 prot_pool -> prot_G0VBS8 in the cytoplasm. draw_prot_G0VBS8, encoded by G0VBS8_NAUCC.
- 75.1202 prot_pool -> prot_G0VBT2 in the cytoplasm. draw_prot_G0VBT2, encoded by NCAS0B03240.
- 39.1912 prot_pool -> prot_G0VBW6 in the cytoplasm. draw_prot_G0VBW6, encoded by G0VBW6_NAUCC.
- pmet_r_4591 [extracellular] + 2.0129e-05 prot_G0VBW6 [cytoplasm] -> H+ [cytoplasm] + Zn(2+) [cytoplasm]. Zn(2+) transport (No2), encoded by G0VBW6_NAUCC.
- Zn(2+) [cytoplasm] -> Zn(2+) [endoplasmic reticulum]. Zinc transporter YKE4, encoded by G0V8T7_NAUCC. NOTES: added after new annotation (PR #142)
- Zn(2+) [endoplasmic reticulum] -> Zn(2+) [cytoplasm]. Zinc transporter YKE4 (reversible), encoded by G0V8T7_NAUCC. NOTES: added after new annotation (PR #142)
- H+ + Zn(2+) -> pmet_r_4591_REV in the cytoplasm. Zn(2+) transport (reversible) (arm), encoded by G0VCV4_NAUCC or G0VBW6_NAUCC.
- 2.0129e-05 prot_G0VCV4 [cytoplasm] + pmet_r_4591_REV [cytoplasm] -> H+ [extracellular] + Zn(2+) [extracellular]. Zn(2+) transport (reversible) (No1), encoded by G0VCV4_NAUCC.
- H+ + Zn(2+) -> pmet_r_4591 in the extracellular. Zn(2+) transport (arm), encoded by G0VCV4_NAUCC or G0VBW6_NAUCC.
- pmet_r_4591 [extracellular] + 2.0129e-05 prot_G0VCV4 [cytoplasm] -> H+ [cytoplasm] + Zn(2+) [cytoplasm]. Zn(2+) transport (No1), encoded by G0VCV4_NAUCC.
- 2.0129e-05 prot_G0VBW6 [cytoplasm] + pmet_r_4591_REV [cytoplasm] -> H+ [extracellular] + Zn(2+) [extracellular]. Zn(2+) transport (reversible) (No2), encoded by G0VBW6_NAUCC.
- 48.2828 prot_pool -> prot_G0VBW9 in the cytoplasm. draw_prot_G0VBW9, encoded by G0VBW9_NAUCC.
- 94.9419 prot_pool -> prot_G0VBX7 in the cytoplasm. draw_prot_G0VBX7, encoded by G0VBX7_NAUCC.
- 51.2334 prot_pool -> prot_G0VBZ8 in the cytoplasm. draw_prot_G0VBZ8, encoded by G0VBZ8_NAUCC.
- 50.041 prot_pool -> prot_G0VC81 in the cytoplasm. draw_prot_G0VC81, encoded by G0VC81_NAUCC.
- 46.637 prot_pool -> prot_G0VC91 in the cytoplasm. draw_prot_G0VC91, encoded by G0VC91_NAUCC.
- 43.7383 prot_pool -> prot_G0VC94 in the cytoplasm. draw_prot_G0VC94, encoded by G0VC94_NAUCC.
- 49.1332 prot_pool -> prot_G0VCC5 in the cytoplasm. draw_prot_G0VCC5, encoded by NCAS0C01440.